Glycine, serine and threonine metabolism - Trichophyton benhamiae
KEGG pathway abe00260
Organism: Trichophyton benhamiae (Eukaryotes > Fungi > Ascomycetes > Eurotiomycetes)
Derived from the reference map by orthology, which does not show that the pathway is active here.
Class: Metabolism > Amino acid metabolism

Serine is derived from 3-phospho-D-glycerate, an intermediate of glycolysis, and glycine is derived from serine. Threonine is an essential amino acid, which animals cannot synthesize. In bacteria and plants, threonine is derived from aspartate.

Threonine biosynthesis, aspartate => homoserine => threonine (module M00018, complete in this genome)
1. L-Aspartate => 4-Phospho-L-aspartate. ATP + L-Aspartate <=> ADP + 4-Phospho-L-aspartate (R00480, EC 2.7.2.4). Catalysed by aspartate kinase: ARB_00882.
2. 4-Phospho-L-aspartate => L-Aspartate 4-semialdehyde. L-Aspartate 4-semialdehyde + Orthophosphate + NADP+ <=> 4-Phospho-L-aspartate + NADPH + H+ (R02291, EC 1.2.1.11). Catalysed by aspartate-semialdehyde dehydrogenase: ARB_04770.
3. L-Aspartate 4-semialdehyde <=> L-Homoserine. L-Homoserine + NAD+ <=> L-Aspartate 4-semialdehyde + NADH + H+ (R01773, EC 1.1.1.3). Catalysed by homoserine dehydrogenase: ARB_02893. Alternatively: L-Homoserine + NADP+ <=> L-Aspartate 4-semialdehyde + NADPH + H+ (R01775, EC 1.1.1.3). Catalysed by homoserine dehydrogenase: ARB_02893.
4. L-Homoserine => O-Phospho-L-homoserine. ATP + L-Homoserine <=> ADP + O-Phospho-L-homoserine (R01771, EC 2.7.1.39). Catalysed by homoserine kinase: ARB_01694.
5. O-Phospho-L-homoserine => L-Threonine. O-Phospho-L-homoserine + H2O <=> L-Threonine + Orthophosphate (R01466, EC 4.2.3.1). Catalysed by threonine synthase: ARB_03793.

Serine biosynthesis, glycerate-3P => serine (module M00020, complete in this genome)
1. 3-Phospho-D-glycerate <=> 3-Phosphonooxypyruvate. 3-Phospho-D-glycerate + NAD+ <=> 3-Phosphonooxypyruvate + NADH + H+ (R01513, EC 1.1.1.95). Catalysed by D-3-phosphoglycerate dehydrogenase / 2-oxoglutarate reductase: ARB_00893, ARB_07891.
2. 3-Phosphonooxypyruvate <=> O-Phospho-L-serine. O-Phospho-L-serine + 2-Oxoglutarate <=> 3-Phosphonooxypyruvate + L-Glutamate (R04173, EC 2.6.1.52). Catalysed by phosphoserine aminotransferase: ARB_04156.
3. O-Phospho-L-serine => L-Serine. O-Phospho-L-serine + H2O <=> L-Serine + Orthophosphate (R00582, EC 3.1.3.3). Catalysed by phosphoserine phosphatase: ARB_07275.

Cysteine biosynthesis, homocysteine + serine => cysteine (module M00338, complete in this genome)
1. L-Serine + L-Homocysteine => L-Cystathionine. L-Serine + L-Homocysteine <=> L-Cystathionine + H2O (R01290, EC 4.2.1.22). Catalysed by cystathionine beta-synthase: ARB_07681.
2. L-Cystathionine <=> L-Cysteine. L-Cystathionine + H2O <=> L-Cysteine + Ammonia + 2-Oxobutanoate (R01001, EC 4.4.1.1). Catalysed by cystathionine gamma-lyase: ARB_06473.

Betaine degradation, bacteria, betaine => pyruvate (module M00975, partly present)
1. Betaine => N,N-Dimethylglycine. Reaction R13016. No gene is listed for this step.
2. N,N-Dimethylglycine => Sarcosine. Reaction R01564 or R01565 or R13028. No gene is listed for this step.
3. Sarcosine => Glycine. Sarcosine + H2O + Oxygen <=> Glycine + Formaldehyde + Hydrogen peroxide (R00610, EC 1.5.3.1). Catalysed by sarcosine oxidase / L-pipecolate oxidase: ARB_05451, ARB_05985, ARB_01339.
4. Glycine <=> L-Serine. 5,10-Methylenetetrahydrofolate + Glycine + H2O <=> Tetrahydrofolate + L-Serine (R00945, EC 2.1.2.1). Catalysed by glycine hydroxymethyltransferase: ARB_01165, ARB_07697.
5. L-Serine => Pyruvate. L-Serine <=> Pyruvate + Ammonia (R00220, EC 4.3.1.17, 4.3.1.19). Catalysed by threonine dehydratase: ARB_00722, ARB_00219, ARB_05287, ARB_04907; L-serine/L-threonine ammonia-lyase: ARB_01091.

Glycine cleavage system (module M00621, partly present)
1. Glycine + Lipoylprotein <=> [Protein]-S8-aminomethyldihydrolipoyllysine + CO2 (R03425, EC 1.4.4.2). Catalysed by glycine cleavage system P protein (glycine dehydrogenase): ARB_03723.
2. [Protein]-S8-aminomethyldihydrolipoyllysine + Tetrahydrofolate <=> Dihydrolipoylprotein + 5,10-Methylenetetrahydrofolate + Ammonia (R04125, EC 2.1.2.10). Catalysed by glycine cleavage system T protein (aminomethyltransferase): ARB_02836.
3. Dihydrolipoylprotein => Lipoylprotein. Reaction R03815. No gene is listed for this step.
4. From the substrate of step 2: Glycine + Tetrahydrofolate => Ammonia + 5,10-Methylenetetrahydrofolate. Glycine + Tetrahydrofolate + NAD+ <=> 5,10-Methylenetetrahydrofolate + Ammonia + CO2 + NADH + H+ (R01221, EC 1.4.1.27). Catalysed by glycine cleavage system P protein (glycine dehydrogenase): ARB_03723; glycine cleavage system T protein (aminomethyltransferase): ARB_02836; glycine cleavage system H protein: ARB_03127.

Further reactions
* Betaine aldehyde => Betaine. Betaine aldehyde + NAD+ + H2O <=> Betaine + NADH + 2 H+ (R02565, EC 1.2.1.8). Catalysed by betaine-aldehyde dehydrogenase: ARB_05104.
* Betaine aldehyde => Betaine. Betaine aldehyde + NADP+ + H2O <=> Betaine + NADPH + 2 H+ (R02566, EC 1.2.1.8). Catalysed by betaine-aldehyde dehydrogenase: ARB_05104.
* L-Threonine <=> Glycine. L-Threonine <=> Glycine + Acetaldehyde (R00751, EC 4.1.2.48). Catalysed by threonine aldolase: ARB_02387.
* Glycine => Glyoxylate. Glycine + H2O + Oxygen <=> Glyoxylate + Ammonia + Hydrogen peroxide (R00366, EC 1.4.3.3). Catalysed by D-amino-acid oxidase: ARB_03038.
* Aminoacetone => Methylglyoxal. Aminoacetone + H2O + Oxygen <=> Methylglyoxal + Ammonia + Hydrogen peroxide (R02529, EC 1.4.3.21). Catalysed by primary-amine oxidase: ARB_04019, ARB_06355.
* Glycine <=> Glyoxylate. Glycine + 2-Oxoglutarate <=> Glyoxylate + L-Glutamate (R00372, EC 2.6.1.44). Catalysed by alanine-glyoxylate transaminase / serine-glyoxylate transaminase / serine-pyruvate transaminase: ARB_08028.
* Glycine => 5-Aminolevulinate. Succinyl-CoA + Glycine <=> 5-Aminolevulinate + CoA + CO2 (R00830, EC 2.3.1.37). Catalysed by 5-aminolevulinate synthase: ARB_04050.
* Glycine <=> L-Allothreonine. L-Allothreonine <=> Glycine + Acetaldehyde (R06171, EC 4.1.2.48). Catalysed by threonine aldolase: ARB_02387.
* L-Allothreonine => L-2-Amino-3-oxobutanoic acid. L-Allothreonine + NADP+ <=> L-2-Amino-3-oxobutanoic acid + NADPH + H+ (R10851, EC 1.1.1.381). Catalysed by 3-hydroxy acid dehydrogenase / malonic semialdehyde reductase: ARB_03034.
* L-Threonine => 2-Oxobutanoate. L-Threonine <=> 2-Oxobutanoate + Ammonia (R00996, EC 4.3.1.19). Catalysed by threonine dehydratase: ARB_00722, ARB_00219, ARB_05287, ARB_04907; L-serine/L-threonine ammonia-lyase: ARB_01091.
* L-Serine <=> Hydroxypyruvate. L-Serine + Pyruvate <=> Hydroxypyruvate + L-Alanine (R00585, EC 2.6.1.51). Catalysed by alanine-glyoxylate transaminase / serine-glyoxylate transaminase / serine-pyruvate transaminase: ARB_08028.
* L-Serine <=> Glycine. L-Serine + Glyoxylate <=> Hydroxypyruvate + Glycine (R00588, EC 2.6.1.45). Catalysed by alanine-glyoxylate transaminase / serine-glyoxylate transaminase / serine-pyruvate transaminase: ARB_08028.
* D-Serine <=> Pyruvate. D-Serine <=> Pyruvate + Ammonia (R00221, EC 4.3.1.18). Catalysed by D-serine ammonia-lyase: ARB_01660.
* L-Serine => L-Cysteine. L-Serine + Hydrogen sulfide <=> L-Cysteine + H2O (R00891, EC 4.2.1.22). Catalysed by cystathionine beta-synthase: ARB_07681.
* L-Serine => Phosphatidylserine. CDP-diacylglycerol + L-Serine <=> CMP + Phosphatidylserine (R01800, EC 2.7.8.8). Catalysed by CDP-diacylglycerol---serine O-phosphatidyltransferase: ARB_03470.
* L-Serine => L-Tryptophan. L-Serine + Indoleglycerol phosphate <=> L-Tryptophan + D-Glyceraldehyde 3-phosphate + H2O (R02722, EC 4.2.1.20). Catalysed by tryptophan synthase: ARB_04804.
* D-Glycerate => 3-Phospho-D-glycerate. ATP + D-Glycerate <=> ADP + 3-Phospho-D-glycerate (R01514, EC 2.7.1.31). Catalysed by D-glycerate 3-kinase: ARB_05824.
* 2-Phospho-D-glycerate <=> 3-Phospho-D-glycerate (R01518, EC 5.4.2.12). Catalysed by 2,3-bisphosphoglycerate-independent phosphoglycerate mutase: ARB_01167.

Modules complete in this genome
* Serine biosynthesis, glycerate-3P => serine (M00020)
* Cysteine biosynthesis, homocysteine + serine => cysteine (M00338)
* Threonine biosynthesis, aspartate => homoserine => threonine (M00018)
